1,6-anhydro-N-acetylmuramate degradation in Actinobacillus porcitonsillarum

Class: Amino-sugar metabolism. Proteins placed by automatic annotation (unreviewed entries).

Member: anhydro-N-acetylmuramic acid kinase (EC 2.7.1.170). Genes: anmK (DDU33_03735, A0A2U8FJG5)
  1,6-anhydro-N-acetyl-beta-muramate + ATP + H2O = N-acetyl-D-muramate 6-phosphate + ADP + H(+) [RHEA:24952]
Member: N-acetylmuramic acid 6-phosphate etherase (EC 4.2.1.126). Genes: murQ (DDU33_03770, A0A2U8FI76)
  N-acetyl-D-muramate 6-phosphate + H2O = N-acetyl-D-glucosamine 6-phosphate + (R)-lactate [RHEA:26410]
